Peptidyl-diphthamide biosynthesis in Aspergillus sclerotialis

Class: Protein modification. Proteins placed by automatic annotation (unreviewed entries).

Member: 2-(3-amino-3-carboxypropyl)histidine synthase (EC 2.5.1.108). Genes: PHISCL_05701 (A0A3A2ZFK7)
  L-histidyl-[translation elongation factor 2] + S-adenosyl-L-methionine = 2-[(3S)-amino-3-carboxypropyl]-L-histidyl-[translation elongation factor 2] + S-methyl-5'-thioadenosine + H(+) [RHEA:36783]
Member: diphthine methyl ester synthase (EC 2.1.1.314). Genes: PHISCL_05587 (A0A3A2ZYE0)
  2-[(3S)-amino-3-carboxypropyl]-L-histidyl-[translation elongation factor 2] + 4 S-adenosyl-L-methionine = diphthine methyl ester-[translation elongation factor 2] + 4 S-adenosyl-L-homocysteine + 3 H(+) [RHEA:42652]
Other members. Genes: PHISCL_06327 (A0A3A2ZDW6)
